Prephenate biosynthesis in Rodentibacter myodis

Class: Metabolic intermediate biosynthesis. Proteins placed by automatic annotation (unreviewed entries).

Sub-pathway: prephenate from chorismate
Step 1 of 1: chorismate mutase (EC 5.4.99.5); prephenate dehydrogenase (EC 1.3.1.12). Genes: BKL49_03920 (A0A1V3JRA9)
  chorismate = prephenate [RHEA:13897]
  prephenate + NAD(+) = 3-(4-hydroxyphenyl)pyruvate + CO2 + NADH [RHEA:13869]
Step 1 of 1: chorismate mutase (EC 5.4.99.5); prephenate dehydratase (EC 4.2.1.51). Genes: BKL49_02015 (A0A1V3JTX1)
  chorismate = prephenate [RHEA:13897]
  prephenate + H(+) = 3-phenylpyruvate + CO2 + H2O [RHEA:21648]
